Glutamate metabolism in Legionella rubrilucens WA 270A C2
Subsystem of EMBL GEMs Legionella rubrilucens WA 270A C2, a genome-scale metabolic model of Legionella rubrilucens WA 270A C2. It holds 6 reactions and 7 genes.
The model file names no subsystems; reactions are grouped by the subsystem or pathway that their identifiers have in BiGG, VMH, KEGG or MetaCyc, so a group may be only a fragment of its pathway.

1. Glutaminase (GLUNpp), EC 6.3.5.5
   L-Glutamine + H2O => L-Glutamate + Ammonium  (periplasm)
   Genes: WP_058532731.1

2. Glutamine synthetase (GLNS), EC 6.3.1.2
   ATP + L-Glutamate + Ammonium => ADP + L-Glutamine + H+ + Phosphate  (cytosol)
   Genes: WP_058530153.1

3. Glutaminase (GLUN), EC 6.3.5.5
   L-Glutamine + H2O => L-Glutamate + Ammonium  (cytosol)
   Genes: WP_058530261.1 or WP_058531296.1

4. Glutamate Decarboxylase (GLUDC), EC 4.1.1.15
   L-Glutamate + H+ => 4-Aminobutanoate + CO2  (cytosol)
   Genes: WP_058531111.1

5. Glutamate dehydrogenase  NAD (GLUDxi), EC 1.4.1.4
   L-Glutamate + H2O + NAD+ => 2-Oxoglutarate + H+ + NADH + Ammonium  (cytosol)
   Genes: WP_058530731.1

6. Glutamate dehydrogenase (NADP) (GLUDy), EC 1.4.1.4
   L-Glutamate + H2O + NADP+ <=> 2-Oxoglutarate + H+ + NADPH + Ammonium  (cytosol)
   Genes: WP_058530909.1